Organism: Thioflavicoccus mobilis 8321. Proteins placed by automatic annotation (unreviewed entries).

Sub-pathway: (R)-lactate from methylglyoxal
Step 2 of 2: hydroxyacylglutathione hydrolase (EC 3.1.2.6). Genes: gloB (Thimo_0762, L0GUD8)
  an S-(2-hydroxyacyl)glutathione + H2O = a 2-hydroxy carboxylate + glutathione + H(+) [RHEA:21864]

Pathway: methylglyoxal degradation (secondary metabolite metabolism) in Thioflavicoccus mobilis 8321.
